Organism: Sorghum bicolor
Source: SorghumBicolorCyc table of 20230103 (computationally predicted pathway/genome database)

Reactions in order:
1. propane-1,3-diamine + H2O + dioxygen => 3-aminopropanal + ammonium + hydrogen peroxide (EC 1.4.3.22)
   no enzyme is linked to this step in the database
2. 3-aminopropanal + NAD(P)+ + H2O => β-alanine + NAD(P)H + 2 H+ (EC 1.2.1.8)
   enzyme: betaine-aldehyde dehydrogenase, encoded by Sobic.002G318100, Sobic.002G215700, Sobic.006G163300, Sobic.004G250900, Sobic.004G300800, Sobic.008G057500, Sobic.005G064800, Sobic.003G203500, Sobic.010G178300, Sobic.010G113000

Genes (10): Sobic.002G318100, Sobic.002G215700, Sobic.006G163300, Sobic.004G250900, Sobic.004G300800, Sobic.008G057500, Sobic.005G064800, Sobic.003G203500, Sobic.010G178300, Sobic.010G113000

Pathway name: β-alanine biosynthesis I

Identifier: PWY-3981
Synonyms: β-alanine biosynthesis from polyamines
Pathway class: β Alanine Biosynthesis
Linked pathways: spermidine -> spermidine biosynthesis I; β-alanine -> phosphopantothenate biosynthesis I
Evidence in the reference record: curator inference

Summary (from the reference record of this pathway):
General Background β-Alanine is a central component of pantothenate biosynthesis. In bacteria the synthesis of β-alanine occurs through the decarboxylation of L-aspartate (see β-alanine biosynthesis III). This route of biosynthesis however appears to be unique to prokaryotes and absent in eukaryotes. In several plants species as well as yeast β-alanine was shown to be derived from the degradation of polyamines such as spermine and spermidine. Radiotracer experiments in Zea mays showed that maize shoots can convert spermidine and spermine to β-alanine and its biosynthesis intermediate 1,3-diaminopropane. Similarly fruit pericarp discs of tomato (Lycopersicon esculentum) were shown to catabolize radiolabeled spermidine to putrescine and β-alanine.
